Organism: Sequoiadendron giganteum
Source: MapMan bin assignment (PLAZA 5.0)

Pentakisphosphate (3):
SEGI_21240, SEGI_34796, SEGI_18330

Polyphosphate (6):
SEGI_05747, SEGI_12030, SEGI_30428, SEGI_33422, SEGI_35788, SEGI_36200

Bifunctional pyrophosphate phosphatase (1):
SEGI_07861

MapMan bin: Multi-process regulation > phosphatidylinositol and inositol phosphate system > biosynthesis > inositol phosphate kinase activities
Identifier: 27.5.1.5
Parent bin: Multi-process regulation > phosphatidylinositol and inositol phosphate system > biosynthesis
Child terms with annotated genes: Multi-process regulation > phosphatidylinositol and inositol phosphate system > biosynthesis > inositol phosphate kinase activities > inositol pentakisphosphate kinase (IPK1) (3); Multi-process regulation > phosphatidylinositol and inositol phosphate system > biosynthesis > inositol phosphate kinase activities > inositol polyphosphate kinase (ITPK) (6); Multi-process regulation > phosphatidylinositol and inositol phosphate system > biosynthesis > inositol phosphate kinase activities > bifunctional inositol pyrophosphate kinase and phosphatase (VIP) (1)
